Starch biosynthesis in Phtheirospermum japonicum

Class: Glycan biosynthesis. Proteins placed by automatic annotation (unreviewed entries).

Member: glucose-1-phosphate adenylyltransferase (EC 2.7.7.27). Genes: PHJA_002420000 (A0A830CSD2), PHJA_002730700 (A0A830D2I5)
  alpha-D-glucose 1-phosphate + ATP + H(+) = ADP-alpha-D-glucose + diphosphate [RHEA:12120]
Member: starch synthase (EC 2.4.1.21). Genes: PHJA_000590400 (A0A830BKN7), PHJA_001271900 (A0A830BXQ7), PHJA_001342200 (A0A830CCQ2), PHJA_002186700 (A0A830CM57), PHJA_002358600 (A0A830CSI3), PHJA_002792000 (A0A830D5A9)
  [(1->4)-alpha-D-glucosyl](n) + ADP-alpha-D-glucose = [(1->4)-alpha-D-glucosyl](n+1) + ADP + H(+) [RHEA:18189]
Other members. Genes: PHJA_001727800 (A0A830C9J6), PHJA_001901500 (A0A830CMW6), PHJA_001998300 (A0A830CR26)
